Pathway: Arginine biosynthesis - Tenericutes bacterium MZ-XQ
KEGG pathway tbz00220
Organism: Tenericutes bacterium MZ-XQ (Prokaryotes > Bacteria > Mycoplasmatota > unclassified Tenericutes)
The steps and any description are KEGG's general ones. This genome's genes are matched to them by orthology.
Class: Metabolism > Amino acid metabolism

Reactions:
* Ammonia => L-Glutamine. ATP + L-Glutamate + Ammonia <=> ADP + Orthophosphate + L-Glutamine (R00253, EC 6.3.1.2). Catalysed by glutamine synthetase: BK011_02050.
* Carbamoyl phosphate => L-Citrulline. Carbamoyl phosphate + L-Ornithine <=> Orthophosphate + L-Citrulline (R01398, EC 2.1.3.3). Catalysed by ornithine carbamoyltransferase: BK011_05560.
* L-Glutamate <=> Ammonia. L-Glutamate + NAD+ + H2O <=> 2-Oxoglutarate + Ammonia + NADH + H+ (R00243, EC 1.4.1.2). Catalysed by glutamate dehydrogenase: BK011_05945.
* Ammonia <=> Carbamoyl phosphate. ATP + Ammonia + HCO3- <=> ADP + Carbamoyl phosphate + H2O (R00150, EC 2.7.2.2). Catalysed by carbamate kinase: BK011_05555.
* L-Arginine <=> L-Citrulline. L-Arginine + H2O <=> L-Citrulline + Ammonia (R00552, EC 3.5.3.6). Catalysed by arginine deiminase: BK011_07630.
